# RNA processing > pre-RNA splicing > U2-type-intron-specific major spliceosome > U4/U6 U5 small nuclear ribonucleoprotein particle (snRNP) > protein factor (snRNP27)

Organism: Manihot esculenta
Source: MapMan bin assignment (MapMan store resource 540)

Genes assigned to this bin (1):
- LOC110599836 (U4/U6.U5 small nuclear ribonucleoprotein 27 kDa protein)

Identifier: 16.1.1.5.1
Parent bin: RNA processing > pre-RNA splicing > U2-type-intron-specific major spliceosome > U4/U6 U5 small nuclear ribonucleoprotein particle (snRNP)
